NAD Metabolism in Chroococcidiopsis thermalis PCC 7203
Subsystem of EMBL GEMs Chroococcidiopsis thermalis PCC 7203, a genome-scale metabolic model of Chroococcidiopsis thermalis PCC 7203. It holds 3 reactions and 2 genes.
The model file names no subsystems; reactions are grouped by the subsystem or pathway that their identifiers have in BiGG, VMH, KEGG or MetaCyc, so a group may be only a fragment of its pathway.

reaction | equation | compartment | EC | gene rule | PMID
Nicotinate-mononucleotide adenylyltransferase | ATP + Deamino-NAD+ + L-Glutamine + H2O => AMP + L-Glutamate + H+ + NAD+ + Diphosphate | cytosol | 6.3.5.1 | WP_084739197.1 | -
Nicotinamide ribonucleotide phosphohydrolase | H2O + NMN => Phosphate + N Ribosylnicotinamide C11H15N2O5 | cytosol | 3.1.3.5 | WP_015154432.1 | -
Purine nucleoside phosphorylase | Phosphate + N Ribosylnicotinamide C11H15N2O5 <=> H+ + Nicotinamide + Alpha-D-Ribose 1-phosphate | cytosol | 2.4.2.1 | - | -

Genes: WP_084739197.1, WP_015154432.1